Organism: Spirosoma fluviale. Proteins placed by automatic annotation (unreviewed entries).

Other members. Genes: glgB (SAMN06269250_0399, A0A286F559)

Pathway: glycogen biosynthesis (glycan biosynthesis) in Spirosoma fluviale.
